Protein neddylation in Eulacestoma nigropectus

Class: Protein modification. Proteins placed by automatic annotation (unreviewed entries).

Other members. Genes: Uba3 (EULNIG_R00293, A0A7K8CKP7), Nae1 (EULNIG_R13338, A0A7K8D4D3)
